UDP-alpha-D-xylose biosynthesis in Methanothrix soehngenii GP6

Class: Nucleotide-sugar biosynthesis. Proteins placed by automatic annotation (unreviewed entries).

Other members. Genes: MCON_1457 (F4BT04)
